A KEGG organism pathway
Organism: Trichomycterus rosablanca (Eukaryotes > Animals > Fishes > Siluriformes)
Derived from the reference map by orthology, which does not show that the pathway is active here.

## Interactions and regulation (reference wiring, genes placed by orthology)
* Key: -> activation, -| inhibition, => induced expression, =| repressed expression, --- binding, -+- dissociation, ..> indirect effect, -/- lost interaction, ... state change.
* ins -> insra/insrb
* insra/insrb -> irs2a
* irs2a -> pik3cb group (pik3cb, pik3ca, pik3cd, pik3r1, pik3r3b, zgc:158659)
* pik3cb group -> Phosphatidylinositol-3,4,5-trisphosphate
* Phosphatidylinositol-3,4,5-trisphosphate -> akt3a group (akt3a, akt2, akt1, akt3b)
* akt3a group -> adcy1b group (adcy1b, adcy1a, adcy2a, adcy2b, adcy3a, adcy5, adcy6a, adcy6b, adcy7, adcy8, adcy9a, 134319793 [ADCY3], si:dkey-206f10.1, 134300309 [ADCY9])
* akt3a group -| foxo1b group (foxo1b, foxo1a, foxo3b, foxo3a) (phosphorylation)
* akt3a group -> mtor/rptor/akt1s1 (phosphorylation)
* akt3a group -> prkaa1 group (prkaa1, prkaa2, prkab2, prkab1b, prkab1a, prkag2a, prkag2b, prkag1, prkag3b, prkag3a) (indirect effect)
* adcy1b group -> 3',5'-Cyclic AMP
* 3',5'-Cyclic AMP -> prkacbb group (prkacbb, prkacab, prkacba, prkacaa)
* prkacbb group -| foxo1b group (phosphorylation)
* foxo1b group => sod2; cat; atg5
* prkaa1 group -| mtor/rptor/akt1s1
* mtor/rptor/akt1s1 -> rps6kb1b/134325969 [RPS6KB] (phosphorylation)
* igf1 -> igf1ra/igf1rb
* igf1ra/igf1rb -> hrasb group (hrasb, hrasa, kras, nras, zgc:55558)
* hrasb group -> pik3cb group
* ins/igf1 -> igf1ra/igf1rb
* igf1ra/igf1rb -> pik3cb group
* akt3a group -| foxo3b/foxo3a (phosphorylation)
* akt3a group -> mtor/rptor (phosphorylation)
* foxo3b/foxo3a => sod2/sod1; hspa8 group (hspa8, hspa8b, hsc70, hsp70.3, cryabb, 134332781 [HSPA1_6_8], 134335859 [HSPA1_6_8])
* mtor/rptor -> rps6kb1b/134325969 [RPS6KB] (phosphorylation)
* mtor/rptor -| eif4ebp2
* eif4ebp2 => sod2/sod1; hspa8 group
* sirt1 -> foxo1b group
* prkaa1 group -| mtor/rptor
* hdac1 -| sirt1 (indirect effect)
* insra/insrb -> pik3ca group (pik3cb, pik3ca, pik3cd, zgc:158659)
* pik3ca group -> Phosphatidylinositol-3,4,5-trisphosphate
* rps6kb1b/134325969 [RPS6KB] -| foxa2/134319760 [FOXA2]
* foxa2/134319760 [FOXA2] => sod2; cat
* foxo3b/foxo3a => sod2; cat
* sirt1 -> foxo3b/foxo3a

## Genes
* pik3cb (134302280): phosphatidylinositol-4,5-bisphosphate 3-kinase catalytic subunit alpha/beta/delta [K00922; EC 2.7.1.153]
* pik3ca (134331923): phosphatidylinositol-4,5-bisphosphate 3-kinase catalytic subunit alpha/beta/delta [K00922; EC 2.7.1.153]
* zgc:158659 (134333380): phosphatidylinositol-4,5-bisphosphate 3-kinase catalytic subunit alpha/beta/delta [K00922; EC 2.7.1.153]
* pik3cd (134333849): phosphatidylinositol-4,5-bisphosphate 3-kinase catalytic subunit alpha/beta/delta [K00922; EC 2.7.1.153]
* pik3r1 (134303620): phosphoinositide-3-kinase regulatory subunit alpha/beta/delta [K02649]
* pik3r3b (134317232): phosphoinositide-3-kinase regulatory subunit alpha/beta/delta [K02649]
* hrasb (134303898): GTPase HRas [K02833]
* hrasa (134309477): GTPase HRas [K02833]
* hspa8 (134332769): heat shock 70kDa protein 1/6/8 [K03283]
* 134332781: heat shock 70kDa protein 1/6/8 [K03283]
* hspa8b (134334777): heat shock 70kDa protein 1/6/8 [K03283]
* hsc70 (134334780): heat shock 70kDa protein 1/6/8 [K03283]
* hsp70.3 (134335839): heat shock 70kDa protein 1/6/8 [K03283]
* 134335859: heat shock 70kDa protein 1/6/8 [K03283]
* clpb (134334718): ATP-dependent Clp protease ATP-binding subunit ClpB [K03695]
* cat (134312041): catalase [K03781; EC 1.11.1.6]
* prkacbb (134311747): protein kinase, cAMP-dependent, catalytic, beta b isoform X1 [K04345; EC 2.7.11.11]
* prkacab (134329463): cAMP-dependent protein kinase catalytic subunit alpha [K04345; EC 2.7.11.11]
* prkacba (134331066): protein kinase, cAMP-dependent, catalytic, beta a isoform X1 [K04345; EC 2.7.11.11]
* prkacaa (134333685): protein kinase, cAMP-dependent, catalytic, alpha, genome duplicate a [K04345; EC 2.7.11.11]
* akt3a (134314460): RAC-gamma serine/threonine-protein kinase [K04456; EC 2.7.11.1]
* akt2 (134323453): RAC-beta serine/threonine-protein kinase isoform X1 [K04456; EC 2.7.11.1]
* akt1 (134324983): RAC-alpha serine/threonine-protein kinase isoform X1 [K04456; EC 2.7.11.1]
* akt3b (134328279): RAC-gamma serine/threonine-protein kinase [K04456; EC 2.7.11.1]
* ins (134303106): insulin [K04526]
* insra (134312054): insulin receptor a [K04527; EC 2.7.10.1]
* insrb (134331448): insulin receptor b [K04527; EC 2.7.10.1]
* sod2 (134320725): superoxide dismutase, Fe-Mn family [K04564; EC 1.15.1.1]
* sod1 (134332151): superoxide dismutase, Cu-Zn family [K04565; EC 1.15.1.1]
* 134325969: ribosomal protein S6 kinase beta-2-like [K04688; EC 2.7.11.1]
* rps6kb1b (134334413): ribosomal protein S6 kinase beta-1 [K04688; EC 2.7.11.1]
* igf1ra (134322787): insulin-like growth factor 1a receptor [K05087; EC 2.7.10.1]
* igf1rb (134331539): insulin-like growth factor 1b receptor [K05087; EC 2.7.10.1]
* igf1 (134314789): insulin-like growth factor 1 [K05459]
* hdac1 (134304095): histone deacetylase 1/2 [K06067; EC 3.5.1.98]
* irs2a (134328265): insulin receptor substrate 2a [K07187]
* prkaa1 (134303734): 5'-AMP-activated protein kinase catalytic subunit alpha-1 [K07198; EC 2.7.11.31]
* prkaa2 (134320018): 5'-AMP-activated protein kinase catalytic subunit alpha-2 isoform X1 [K07198; EC 2.7.11.31]
* prkab2 (134302381): 5'-AMP-activated protein kinase, regulatory beta subunit [K07199]
* prkab1b (134318463): 5'-AMP-activated protein kinase, regulatory beta subunit [K07199]
* prkab1a (134332273): 5'-AMP-activated protein kinase, regulatory beta subunit [K07199]
* prkag2a (134301332): 5'-AMP-activated protein kinase, regulatory gamma subunit [K07200]
* prkag2b (134312084): 5'-AMP-activated protein kinase, regulatory gamma subunit [K07200]
* prkag1 (134316258): 5'-AMP-activated protein kinase, regulatory gamma subunit [K07200]
* prkag3b (134323898): 5'-AMP-activated protein kinase, regulatory gamma subunit [K07200]
* prkag3a (134329627): 5'-AMP-activated protein kinase, regulatory gamma subunit [K07200]
* foxo1b (134332506): forkhead box protein O1 [K07201]
* foxo1a (134334489): forkhead box protein O1 [K07201]
* mtor (134318301): serine/threonine-protein kinase mTOR isoform X1 [K07203; EC 2.7.11.1]
* rptor (134316858): regulatory associated protein of mTOR [K07204]
* kras (134309791): GTPase KRas [K07827]
* zgc:55558 (134335869): GTPase KRas [K07827]
* nras (134318282): GTPase NRas [K07828]
* 134319760: forkhead box protein A2, hepatocyte nuclear factor 3-beta [K08035]
* foxa2 (134324954): forkhead box protein A2, hepatocyte nuclear factor 3-beta [K08035]
* adcy1b (134311736): adenylate cyclase 1 [K08041; EC 4.6.1.1]
* adcy1a (134320659): adenylate cyclase 1 [K08041; EC 4.6.1.1]
* adcy2a (134310274): adenylate cyclase 2 [K08042; EC 4.6.1.1]
* adcy2b (134328752): adenylate cyclase 2 [K08042; EC 4.6.1.1]
* adcy3a (134310525): adenylate cyclase 3 [K08043; EC 4.6.1.1]
* 134319793: adenylate cyclase 3 [K08043; EC 4.6.1.1]
* adcy5 (134324087): adenylate cyclase 5 [K08045; EC 4.6.1.1]
* adcy6a (134333243): adenylate cyclase 6 [K08046; EC 4.6.1.1]
* adcy6b (134333774): adenylate cyclase 6 [K08046; EC 4.6.1.1]
* adcy7 (134303947): adenylate cyclase 7 [K08047; EC 4.6.1.1]
* adcy8 (134302923): adenylate cyclase 8 [K08048; EC 4.6.1.1]
* si:dkey-206f10.1 (134320903): adenylate cyclase 8 [K08048; EC 4.6.1.1]
* 134300309: adenylate cyclase 9 [K08049; EC 4.6.1.1]
* adcy9a (134304069): adenylate cyclase 9 [K08049; EC 4.6.1.1]
* atg5 (134302418): autophagy-related protein 5 [K08339]
* foxo3b (134320506): forkhead box protein O3 [K09408]
* foxo3a (134325144): forkhead box protein O3 [K09408]
* cryabb (134303253): crystallin, alpha B [K09542]
* sirt1 (134314971): NAD-dependent protein deacetylase sirtuin 1 [K11411; EC 2.3.1.286]
* akt1s1 (134300256): proline-rich AKT1 substrate 1 [K16184]
* eif4ebp2 (134315165): eukaryotic translation initiation factor 4E binding protein 2 [K18644]

This pathway is Longevity regulating pathway - multiple species - Trichomycterus rosablanca.
KEGG pathway trn04213
Class: Organismal Systems > Aging

Aging is a complex process of accumulation of molecular, cellular, and organ damage, leading to loss of function and increased vulnerability to disease and death. Despite the complexity of aging, recent work has shown that dietary restriction (DR) and genetic down-regulation of nutrient-sensing pathways, namely IIS (insulin/insulin-like growth factor signalling) and TOR (target-of- rapamycin) can substantially increase healthy life span of laboratory model organisms. These nutrient signaling pathways are conserved in various organisms. In worms, flies, and mammals, DR reduces signalling through IIS/TOR pathways, deactivating the PI3K/Akt/TOR intracellular signalling cascade and consequently activating the antiaging FOXO family transcription factor(s). In yeast, the effects of DR on life- span extension are associated with reduced activities of the TOR/Sch9 and Ras/PKA pathways and require the serine-threonine kinase Rim15 and transcription factors Gis1 and Msn2/4. These transcription factors (FOXO, DAF-16, Gis1, and Msn2/4) transactivate genes involved in resistance to oxidative stress, energy metabolism, DNA damage repair, glucose metabolism, autophagy and protection of proteins by chaperones.
